A KEGG organism pathway
Organism: Lysinibacillus fusiformis (Prokaryotes > Bacteria > Bacilli > Lysinibacillus)
The steps and any description are KEGG's general ones. This genome's genes are matched to them by orthology.

## Reactions
  2-Oxo-3-hydroxy-4-phosphobutanoate <=> O-Phospho-4-hydroxy-L-threonine. O-Phospho-4-hydroxy-L-threonine + 2-Oxoglutarate <=> 2-Oxo-3-hydroxy-4-phosphobutanoate + L-Glutamate (R05085, EC 2.6.1.52). Catalysed by phosphoserine aminotransferase: HR49_08175.
  D-Ribose 5-phosphate + D-Glyceraldehyde 3-phosphate + L-Glutamine => Pyridoxal phosphate. D-Ribose 5-phosphate + D-Glyceraldehyde 3-phosphate + L-Glutamine <=> Pyridoxal phosphate + L-Glutamate + 3 H2O + Orthophosphate (R10089, EC 4.3.3.6). Catalysed by pyridoxal 5'-phosphate synthase pdxS subunit: HR49_23785; pyridoxal 5'-phosphate synthase pdxT subunit: HR49_23780.
  O-Phospho-4-hydroxy-L-threonine => 4-Hydroxy-L-threonine. O-Phospho-4-hydroxy-L-threonine + H2O <=> 4-Hydroxy-L-threonine + Orthophosphate (R05086, EC 4.2.3.1). Catalysed by threonine synthase: HR49_02440.
  Pyridoxal => Pyridoxal phosphate. ATP + Pyridoxal <=> ADP + Pyridoxal phosphate (R00174, EC 2.7.1.35). Catalysed by pyridoxine kinase: HR49_04925, HR49_21330.
  Pyridoxine => Pyridoxine phosphate. ATP + Pyridoxine <=> ADP + Pyridoxine phosphate (R01909, EC 2.7.1.35). Catalysed by pyridoxine kinase: HR49_04925, HR49_21330.
  Pyridoxamine => Pyridoxamine phosphate. ATP + Pyridoxamine <=> ADP + Pyridoxamine phosphate (R02493, EC 2.7.1.35). Catalysed by pyridoxine kinase: HR49_04925, HR49_21330.

The pathway described above: Vitamin B6 metabolism - Lysinibacillus fusiformis
KEGG pathway lfu00750
Class: Metabolism > Metabolism of cofactors and vitamins

## Modules complete in this genome
  Pyridoxal phosphate biosynthesis, R5P + glyceraldehyde-3P + glutamine => pyridoxal-P (M00916)
